Organism: Danio rerio

Receptors in cell-cell communication lists:
1. neo1a: listed by ConnectomeDB2025; inferred from the human pair; PMID 15258590
2. tfr2: listed by ConnectomeDB2025; inferred from the human pair; PMID 22728873

Ligand: rgma